Organism: Streptomyces agglomeratus. Proteins placed by automatic annotation (unreviewed entries).

Member: valine dehydrogenase (NAD(+)) (EC 1.4.1.23). Genes: AS594_18470 (A0A1E5P9D5)
  L-valine + NAD(+) + H2O = 3-methyl-2-oxobutanoate + NH4(+) + NADH + H(+) [RHEA:30763]

Pathway: L-valine degradation (amino-acid degradation) in Streptomyces agglomeratus.
